Organism: Geosporobacter ferrireducens. Proteins placed by automatic annotation (unreviewed entries).

Sub-pathway: 2-amino-4-hydroxy-6-hydroxymethyl-7,8-dihydropteridine diphosphate from 7,8-dihydroneopterin triphosphate
Step 3 of 4: dihydroneopterin aldolase (EC 4.1.2.25). Genes: Gferi_25420 (A0A1D8GNT1)
  7,8-dihydroneopterin = 6-hydroxymethyl-7,8-dihydropterin + glycolaldehyde [RHEA:10540]
Step 4 of 4: 2-amino-4-hydroxy-6-hydroxymethyldihydropteridine diphosphokinase (EC 2.7.6.3). Genes: Gferi_25425 (A0A1D8GNT9)
  6-hydroxymethyl-7,8-dihydropterin + ATP = (7,8-dihydropterin-6-yl)methyl diphosphate + AMP + H(+) [RHEA:11412]

Sub-pathway: 7,8-dihydrofolate from 2-amino-4-hydroxy-6-hydroxymethyl-7,8-dihydropteridine diphosphate and 4-aminobenzoate
Step 1 of 2: dihydropteroate synthase (EC 2.5.1.15). Genes: Gferi_25415 (A0A1D8GNU7)
  (7,8-dihydropterin-6-yl)methyl diphosphate + 4-aminobenzoate = 7,8-dihydropteroate + diphosphate [RHEA:19949]

Pathway: tetrahydrofolate biosynthesis (cofactor biosynthesis) in Geosporobacter ferrireducens.
